Glycerolipid metabolism - Rubrobacter xylanophilus
KEGG pathway rxy00561
Organism: Rubrobacter xylanophilus (Prokaryotes > Bacteria > Actinomycetota > Rubrobacter)
Genes are placed on KEGG's reference pathway by orthology. The organism may not use every step.
Class: Metabolism > Lipid metabolism

[Sulfoquinovosyldiacylglycerol (SQDG) biosynthesis, glucose-1P => SQDG (module M01048, partly present)]
Step 1: D-Glucose 1-phosphate => UDP-glucose. Reaction R00289. No gene is listed for this step.
Step 2: UDP-glucose => UDP-6-sulfoquinovose. UDP-glucose + Sulfite <=> UDP-6-sulfoquinovose + H2O (R05775, EC 3.13.1.1). Catalysed by UDP-sulfoquinovose synthase: Rxyl_1240.
Step 3: UDP-6-sulfoquinovose + 1,2-Diacyl-sn-glycerol => Sulfoquinovosyldiacylglycerol. UDP-6-sulfoquinovose + 1,2-Diacyl-sn-glycerol <=> Sulfoquinovosyldiacylglycerol + UDP (R06867). Catalysed by sulfoquinovosyltransferase: Rxyl_1298.

[Further reactions]
* 1-Acyl-sn-glycerol 3-phosphate => Phosphatidate. Phosphatidate + CoA <=> 1-Acyl-sn-glycerol 3-phosphate + Acyl-CoA (R02241, EC 2.3.1.51). Catalysed by 1-acyl-sn-glycerol-3-phosphate acyltransferase: Rxyl_1439.
* Glycerol => sn-Glycerol 3-phosphate. ATP + Glycerol <=> ADP + sn-Glycerol 3-phosphate (R00847, EC 2.7.1.30). Catalysed by glycerol kinase: Rxyl_1063.
* Acyl phosphate + sn-Glycerol 3-phosphate => 1-Acyl-sn-glycerol 3-phosphate. Acyl phosphate + sn-Glycerol 3-phosphate <=> 1-Acyl-sn-glycerol 3-phosphate + Orthophosphate (R12241, EC 2.3.1.275). Catalysed by acyl phosphate:glycerol-3-phosphate acyltransferase: Rxyl_0390, Rxyl_2113.
* 1,2-Diacyl-sn-glycerol => Phosphatidate. ATP + 1,2-Diacyl-sn-glycerol <=> ADP + Phosphatidate (R02240, EC 2.7.1.107). Catalysed by diacylglycerol kinase (ATP): Rxyl_1508.
* 1,2-Diacyl-sn-glycerol => 3-D-Glucosyl-1,2-diacylglycerol. UDP-glucose + 1,2-Diacyl-sn-glycerol <=> UDP + 3-D-Glucosyl-1,2-diacylglycerol (R02689, EC 2.4.1.336). Catalysed by 1,2-diacylglycerol 3-beta-glucosyltransferase: Rxyl_2627.
* Glycerone => Glycerone phosphate. Phosphoenolpyruvate + Glycerone <=> Pyruvate + Glycerone phosphate (R01012, EC 2.7.1.121). Catalysed by phosphoenolpyruvate---glycerone phosphotransferase subunit DhaK: Rxyl_1064; phosphoenolpyruvate---glycerone phosphotransferase subunit DhaL: Rxyl_1067; phosphoenolpyruvate---glycerone phosphotransferase subunit DhaM: Rxyl_1068.
* D-Glyceraldehyde <=> D-Glycerate. D-Glyceraldehyde + NAD+ + H2O <=> D-Glycerate + NADH + H+ (R01752, EC 1.2.1.3). Catalysed by aldehyde dehydrogenase (NAD+): Rxyl_2380.
* D-Glycerate => 2-Phospho-D-glycerate. D-Glycerate + ATP <=> 2-Phospho-D-glycerate + ADP (R08572, EC 2.7.1.165). Catalysed by glycerate 2-kinase: Rxyl_2854.
* Acyl-[acyl-carrier protein] => Acyl phosphate. Acyl-[acyl-carrier protein] + Orthophosphate <=> Acyl phosphate + Acyl-carrier protein (R12240, EC 2.3.1.274). Catalysed by phosphate acyltransferase: Rxyl_1377.
